A KEGG organism pathway
Organism: Brevundimonas diminuta (Prokaryotes > Bacteria > Alphaproteobacteria > Brevundimonas)
Genes are placed on KEGG's reference pathway by orthology. The organism may not use every step.

Genes
* EQG53_08695: Ku protein [K10979]
* EQG53_02230: Ku protein [K10979]
* EQG53_02755: Ku protein [K10979]
* ligD (EQG53_08690): DNA ligase D [K01971; EC 6.5.1.1]

This pathway is Non-homologous end-joining - Brevundimonas diminuta.
KEGG pathway bdm03450
Class: Genetic Information Processing > Replication and repair
